One subsystem of Gut microbiome atlas model msp_0682, a genome-scale metabolic model of uncultured Clostridiales bacterium RUG798 (metagenomic species pangenome msp_0682): 5 reactions.
The model file names no subsystems; reactions are grouped by the subsystem or pathway that their identifiers have in BiGG, VMH, KEGG or MetaCyc, so a group may be only a fragment of its pathway.

- H2O + Dutch liquid ⇌ H+ + Cl- + 2-Chloroethanol in the cytosol. 1,2-Dichloroethane halidohydrolase (EC 3.8.1.5), no gene assigned.
- H2O + trans-1,3-Dichloropropene ⇌ H+ + Cl- + trans-3-Chloro-2-propene-1-ol in the cytosol. trans-1,3-Dichloropropene chlorohydrolase (EC 3.8.1.5), no gene assigned.
- H2O + cis-1,3-Dichloropropene ⇌ H+ + Cl- + cis-3-Chloro-2-propene-1-ol in the cytosol. cis-1,3-Dichloropropene chlorohydrolase (EC 3.8.1.5), no gene assigned.
- NAD + cis-3-Chloro-2-propene-1-ol ⇌ NADH + H+ + cis-3-Chloroallyl aldehyde in the cytosol. cis-3-Chloro-2-propene-1-ol:NAD+ oxidoreductase (EC 1.1.1.1), no gene assigned.
- NAD + trans-3-Chloro-2-propene-1-ol ⇌ NADH + H+ + 3-Chloroallyl aldehyde in the cytosol. trans-3-Chloro-2-propene-1-ol:NAD+ oxidoreductase (EC 1.1.1.1), no gene assigned.

Subsystem: Chloroalkane and chloroalkene degradation